One subsystem of Gut microbiome atlas model msp_0069, a genome-scale metabolic model of Bacteroides vulgatus (metagenomic species pangenome msp_0069): 9 reactions.
The model file names no subsystems; reactions are grouped by the subsystem or pathway that their identifiers have in BiGG, VMH, KEGG or MetaCyc, so a group may be only a fragment of its pathway.

reaction | equation | compartment | EC | gene rule | PMID
ATP:pyridoxal 5'-phosphotransferase | ATP + Pyridoxal => ADP + Pyridoxal phosphate | cytosol | 2.7.1.35 | - | -
ATP:pyridoxal 5'-phosphotransferase | ATP + Pyridoxol => ADP + Pyridoxine phosphate | cytosol | 2.7.1.35 | - | -
ATP:pyridoxal 5'-phosphotransferase | ATP + PM => ADP + Pyridoxamine phosphate | cytosol | 2.7.1.35 | - | -
4-phospho-D-erythronate:NAD+ 2-oxidoreductase | NAD + 4-Phosphoerythronate <=> NADH + H+ + 2-Oxo-3-hydroxy-4-phosphobutanoate | cytosol | 1.1.1.290 | - | -
O-Phospho-4-hydroxy-L-threonine:2-oxoglutarate aminotransferase | 2-Oxoglutarate + 4-(Phosphonooxy)-threonine <=> L-Glutamate + 2-Oxo-3-hydroxy-4-phosphobutanoate | cytosol | 2.6.1.52 | - | -
O-Phospho-4-hydroxy-L-threonine phospho-lyase (adding water) | H2O + 4-(Phosphonooxy)-threonine => Phosphate + H+ + 4-Hydroxy-L-threonine | cytosol | 4.2.3.1 | - | -
NAD-dependent threonine 4-phosphate dehydrogenase | NAD + 4-(Phosphonooxy)-threonine <=> NADH + H+ + 2-Amino-3-oxo-4-phosphonooxybutyrate | cytosol | 1.1.1.262 | - | -
rxn05116 | H+ + 2-Amino-3-oxo-4-phosphonooxybutyrate => CO2 + 3-Amino-2-oxopropyl phosphate | cytosol | - | - | -
pyridoxine 5'-phosphate synthase | 1-deoxy-D-xylulose5-phosphate + 3-Amino-2-oxopropyl phosphate => 2 H2O + Phosphate + 2 H+ + Pyridoxine phosphate | cytosol | 2.6.99.2 | - | -

Subsystem: Vitamin B6 metabolism